Pathway: Oxidative phosphorylation - Candidatus Protochlamydia naegleriophila
KEGG pathway pnl00190
Organism: Candidatus Protochlamydia naegleriophila (Prokaryotes > Bacteria > Chlamydiota > Protochlamydia)
Genes are placed on KEGG's reference pathway by orthology. The organism may not use every step.
Class: Metabolism > Energy metabolism

Reactions:
  Ubiquinone + NADH + H+ => Ubiquinol + NAD+. Ubiquinone + NADH + H+ + 4 H+ <=> Ubiquinol + NAD+ + 4 H+ (R11945, EC 7.1.1.2). Catalysed by NADH-quinone oxidoreductase subunit A: nuoA (PNK_1757); NADH-quinone oxidoreductase subunit B: nuoB (PNK_1756); NADH-quinone oxidoreductase subunit C: nuoC (PNK_1755).

Compounds on the reference map, across all species:
H2O; ATP; NAD+; NADH; Oxygen; ADP; Orthophosphate; Diphosphate; Succinate; H+; Fumarate; Triphosphate

Modules complete in this genome:
  NADH:quinone oxidoreductase, prokaryotes (M00144)
  Cytochrome o ubiquinol oxidase (M00417)
  F-type ATPase, prokaryotes and chloroplasts (M00157)
